Protein homeostasis > proteolysis > serine-type peptidase activities > S1-class protease (Deg)
Carpinus fangiana, MapMan bin assignment (PLAZA 5.0)

Identifier: 19.4.2.3
Parent bin: Protein homeostasis > proteolysis > serine-type peptidase activities

Genes assigned to this bin (9):
Cfa000508, Cfa002304, Cfa006035, Cfa006617, Cfa007422, Cfa007455, Cfa007542, Cfa007838, Cfa019083
